A KEGG organism pathway
Organism: Atribacter laminatus (Prokaryotes > Bacteria > Atribacterota > Atribacter)
Derived from the reference map by orthology, which does not show that the pathway is active here.

Reactions
  Daidzin => Daidzein. Daidzin + H2O <=> Daidzein + beta-D-Glucose (R13051, EC 3.2.1.21). Catalysed by beta-glucosidase: bglA (RT761_02250).
  Genistin => Genistein. Genistin + H2O <=> Genistein + beta-D-Glucose (R13052, EC 3.2.1.21). Catalysed by beta-glucosidase: bglA.
  Isoquercitrin => Quercetin. Isoquercitrin + H2O <=> Quercetin + beta-D-Glucose (R13065, EC 3.2.1.21). Catalysed by beta-glucosidase: bglA.
  Naringenin 7-O-beta-D-glucoside => Naringenin. Naringenin 7-O-beta-D-glucoside + H2O <=> Naringenin + beta-D-Glucose (R13081, EC 3.2.1.21). Catalysed by beta-glucosidase: bglA.

This pathway is Degradation of flavonoids - Atribacter laminatus.
KEGG pathway alam00946
Class: Metabolism > Biosynthesis of other secondary metabolites

Flavonoids are polyphenolic compounds with the C6-C3-C6 skeleton structure. Natural flavonoids, including their O-glycoside and C-glycoside forms, are synthesized as plant secondary metabolites and thus ubiquitously found in foods of plant origin. Because of the potential health benefits of dietary flavonoids, there has been much interest in characterizing the involvement of gut microbiome and identifying key metabolites and their interactions. For example, equol metabolized from soy products is known to have estrogenic activity.
